Carbohydrate-active enzymes of one genome, by CAZy family (locus or protein name [GenBank protein]).
Glycoside Hydrolases (GH) in 53 proteins; GlycosylTransferases (GT) in 26 proteins; Polysaccharide Lyases (PL) in 2 proteins; Carbohydrate Esterases (CE) in 4 proteins; Auxiliary Activitys (AA) in 2 proteins; Carbohydrate-Binding Modules (CBM) in 7 proteins

GH1 (7): OG1RF_11014 (YckE) [AEA93701.1]; OG1RF_10234 (CelA) [AEA92921.1]; OG1RF_10753 (Bgla2) [AEA93440.1]; OG1RF_11322 (Ycke2) [AEA94009.1]; OG1RF_11975 (BglH) [AEA94662.1]; OG1RF_10215 (ArB) [AEA92902.1]; OG1RF_10216 (BglA) [AEA92903.1]
GH2 (1): OG1RF_12076 (EbgA) [AEA94763.1]
GH3 (1): OG1RF_11009 (BglX) [AEA93696.1]
GH4 (1): OG1RF_11199 (LicH) [AEA93886.1]
GH13 (4): OG1RF_11318 (Mall2) [AEA94005.1]; OG1RF_11138 (MalL) [AEA93825.1]; OG1RF_11137 (DexB) [AEA93824.1]; OG1RF_11597 (TreA) [AEA94284.1]
GH18 (2): OG1RF_10250 (ChiC) [AEA92937.1]; OG1RF_12167 (Endof3) [AZV34900.1]
GH18+GH20 (1): bifunctional endo-β-N-acetylglucosaminidase / exo-β-N-acetylglucosaminidase (EndoE;OG1RF_10107) [AEA92794.1]
GH23 (2): OG1RF_10802 [AEA93489.1]; OG1RF_11239 [AZV34009.1]
GH25 (1): OG1RF_11718 [AEA94405.1]
GH31+CBM32 (1): OG1RF_11531 [AEA94218.1]
GH32 (1): OG1RF_11319 (ScrB) [AEA94006.1]
GH35 (2): OG1RF_10545 (BgaL) [AEA93232.1]; OG1RF_11514 (Bgal2) [AEA94201.1]
GH38 (1): OG1RF_11418 [AEA94105.1]
GH63 (1): OG1RF_10064 [AEA92751.1]
GH65 (2): OG1RF_10683 (MaP) [AEA93370.1]; OG1RF_12425 (TrepP) [AZV35146.1]
GH73 (3): OG1RF_10197 (AmiD) [AEA92884.1]; OG1RF_11800 [AEA94487.1]; OG1RF_11530 (Amid4) [AEA94217.1]
GH73+CBM50 (1): OG1RF_11302 (Amid3) [AEA93989.1]
GH73+CBM50+CBM50 (1): OG1RF_12003 (Amid5) [AEA94690.1]
GH73+CBM50+CBM50+CBM50+CBM50+CBM50+CBM50 (1): OG1RF_10533 (Lyzl6) [AEA93220.1]
GH88 (2): OG1RF_11775 [AEA94462.1]; OG1RF_10544 [AZV33352.1]
GH92 (1): OG1RF_11757 (YpdD) [AEA94444.1]
GH94 (1): OG1RF_11010 [AZV33790.1]
GH101 (1): OG1RF_11509 [AEA94196.1]
GH105 (1): OG1RF_10314 (RhiN) [AZV33137.1]
GH125 (1): OG1RF_11419 [AEA94106.1]
GH126 (1): OG1RF_10612 [AZV35322.1]
GH136 (1): CVT43_09305 [AZV34515.1]
GH154 (2): OG1RF_11776 [AEA94463.1]; OG1RF_10542 [AEA93229.1]
GH170 (6): OG1RF_11868 [AEA94555.1]; CVT43_09830 [AZV34610.1]; CVT43_06670 [AZV34023.1]; OG1RF_11254 [AEA93941.1]; OG1RF_10567 [AEA93254.1]; CVT43_03050 [AZV33375.1]
GT2 (11): OG1RF_11735 [AEA94422.1]; OG1RF_11730 [AEA94417.1]; OG1RF_11737 [AEA94424.1]; OG1RF_11896 [AEA94583.1]; OG1RF_10615 [AEA93302.1]; OG1RF_11720 [AEA94407.1]; OG1RF_11725 [AEA94412.1]; OG1RF_11706 [AEA94393.1]; OG1RF_12208 [AEA94895.1]; OG1RF_11714 [AEA94401.1]; OG1RF_11715 [AZV34463.1]
GT2+GT2 (1): OG1RF_11724 [AEA94411.1]
GT4 (2): OG1RF_12193 [AEA94880.1]; OG1RF_12192 [AZV34925.1]
GT8 (2): OG1RF_11519 (Gspa1) [AEA94206.1]; OG1RF_11520 (Gspa2) [AEA94207.1]
GT28 (1): OG1RF_10727 (MurG) [AEA93414.1]
GT51 (3): OG1RF_10925 (Pbp1A) [AEA93612.1]; OG1RF_10417 (Pbp2A) [AEA93104.1]; OG1RF_11450 (Pbp1B) [AEA94137.1]
GT119 (5): OG1RF_11889 (FtsW) [AEA94576.1]; OG1RF_11070 [AEA93757.1]; OG1RF_11921 (Ftsw2) [AEA94608.1]; OG1RF_11071 [AEA93758.1]; CVT43_05715 [AZV33851.1]
GTnc (1): OG1RF_11736 [AEA94423.1]
PL8 (1): OG1RF_10550 [AEA93237.1]
CE4 (1): OG1RF_11563 [AEA94250.1]
CE7 (1): OG1RF_11007 (fragment) [AEA93694.1]
CE9 (2): OG1RF_11088 (NagA) [AEA93775.1]; OG1RF_12314 (Naga2) (fragment) [AEA95001.1]
AA10 (2): OG1RF_10251 [AEA92938.1]; OG1RF_12499 [AEA95186.1]
CBM32+PL8 (1): OG1RF_12303 [AEA94990.1]
CBM34+GH13 (1): OG1RF_11136 (NplT) [AEA93823.1]
CBM50 (1): OG1RF_10328 [AEA93015.1]

Name of this entry: Enterococcus faecalis OG1RF.